Organism: Hydrocarboniclastica marina. Proteins placed by automatic annotation (unreviewed entries).

Sub-pathway: 7,8-diaminononanoate from 8-amino-7-oxononanoate (SAM route)
Step 1 of 1: adenosylmethionine--8-amino-7-oxononanoate transaminase (EC 2.6.1.62). Genes: bioA (soil367_03320, A0A4P7XDZ8)
  (8S)-8-amino-7-oxononanoate + S-adenosyl-L-methionine = S-adenosyl-4-methylsulfanyl-2-oxobutanoate + (7R,8S)-7,8-diammoniononanoate [RHEA:16861]

Sub-pathway: biotin from 7,8-diaminononanoate
Step 1 of 2: dethiobiotin synthase (EC 6.3.3.3). Genes: bioD (soil367_12040, A0A4P7XIP6)
  (7R,8S)-7,8-diammoniononanoate + CO2 + ATP = (4R,5S)-dethiobiotin + ADP + phosphate + 3 H(+) [RHEA:15805]
Step 2 of 2: biotin synthase (EC 2.8.1.6). Genes: bioB (soil367_12060, A0A4P7XKY8)
  (4R,5S)-dethiobiotin + (sulfur carrier)-SH + 2 reduced [2Fe-2S]-[ferredoxin] + 2 S-adenosyl-L-methionine = (sulfur carrier)-H + biotin + 2 5'-deoxyadenosine + 2 L-methionine + 2 oxidized [2Fe-2S]-[ferredoxin] [RHEA:22060]

Not placed at a step:
Member: malonyl-[acyl-carrier protein] O-methyltransferase (EC 2.1.1.197). Genes: bioC (soil367_12045, A0A4P7XJ71)
  malonyl-[ACP] + S-adenosyl-L-methionine = malonyl-[ACP] methyl ester + S-adenosyl-L-homocysteine [RHEA:17105]
Member: 8-amino-7-oxononanoate synthase (EC 2.3.1.47). Genes: bioF (soil367_12055, A0A4P7XHV0)
  6-carboxyhexanoyl-[ACP] + L-alanine + H(+) = (8S)-8-amino-7-oxononanoate + holo-[ACP] + CO2 [RHEA:42288]

Pathway: biotin biosynthesis (cofactor biosynthesis) in Hydrocarboniclastica marina.
